Glycerolipid metabolism - Actinobacillus porcitonsillarum
KEGG pathway apor00561
Organism: Actinobacillus porcitonsillarum (Prokaryotes > Bacteria > other Gammaproteobacteria > Actinobacillus)
Projected from a reference pathway through KEGG orthologs, so not all of it need apply to this organism.
Class: Metabolism > Lipid metabolism

[Reactions]
sn-Glycerol 3-phosphate => 1-Acyl-sn-glycerol 3-phosphate. sn-Glycerol 3-phosphate + Acyl-CoA <=> 1-Acyl-sn-glycerol 3-phosphate + CoA (R00851, EC 2.3.1.15). Catalysed by glycerol-3-phosphate O-acyltransferase: DDU33_06395.
1-Acyl-sn-glycerol 3-phosphate => Phosphatidate. Phosphatidate + CoA <=> 1-Acyl-sn-glycerol 3-phosphate + Acyl-CoA (R02241, EC 2.3.1.51). Catalysed by 1-acyl-sn-glycerol-3-phosphate acyltransferase: DDU33_03645.
Glycerol => sn-Glycerol 3-phosphate. ATP + Glycerol <=> ADP + sn-Glycerol 3-phosphate (R00847, EC 2.7.1.30). Catalysed by glycerol kinase: glpK (DDU33_03310).
Acyl phosphate + sn-Glycerol 3-phosphate => 1-Acyl-sn-glycerol 3-phosphate. Acyl phosphate + sn-Glycerol 3-phosphate <=> 1-Acyl-sn-glycerol 3-phosphate + Orthophosphate (R12241, EC 2.3.1.275). Catalysed by acyl phosphate:glycerol-3-phosphate acyltransferase: DDU33_10660.
1,2-Diacyl-sn-glycerol => Phosphatidate. ATP + 1,2-Diacyl-sn-glycerol <=> ADP + Phosphatidate (R02240, EC 2.7.1.107). Catalysed by diacylglycerol kinase (ATP): DDU33_07220.
Digalactosyl-diacylglycerol => 1,2-Diacyl-3-beta-D-galactosyl-sn-glycerol. Digalactosyl-diacylglycerol + H2O <=> 1,2-Diacyl-3-beta-D-galactosyl-sn-glycerol + D-Galactose (R04470, EC 3.2.1.22). Catalysed by alpha-galactosidase: DDU33_10085.
Glycerone => Glycerone phosphate. Phosphoenolpyruvate + Glycerone <=> Pyruvate + Glycerone phosphate (R01012, EC 2.7.1.121). Catalysed by phosphoenolpyruvate---glycerone phosphotransferase subunit DhaK: DDU33_08955; phosphoenolpyruvate---glycerone phosphotransferase subunit DhaL: DDU33_08950; phosphoenolpyruvate---glycerone phosphotransferase subunit DhaM: DDU33_08945.
D-Glycerate => 2-Phospho-D-glycerate. D-Glycerate + ATP <=> 2-Phospho-D-glycerate + ADP (R08572, EC 2.7.1.165). Catalysed by glycerate 2-kinase: DDU33_02195.
Acyl-[acyl-carrier protein] => Acyl phosphate. Acyl-[acyl-carrier protein] + Orthophosphate <=> Acyl phosphate + Acyl-carrier protein (R12240, EC 2.3.1.274). Catalysed by phosphate acyltransferase: DDU33_04425.
